Organism: Chromohalobacter beijerinckii. Proteins placed by automatic annotation (unreviewed entries).

Member: thymidylate synthase (EC 2.1.1.45). Genes: thyA (BTW10_08100, A0A1Q8TD22)
  dUMP + (6R)-5,10-methylene-5,6,7,8-tetrahydrofolate = 7,8-dihydrofolate + dTMP [RHEA:12104]

Pathway: dTTP biosynthesis (pyrimidine metabolism) in Chromohalobacter beijerinckii.
